# Lipid metabolism > glycerolipid biosynthesis > triacylglycerol

Organism: Elaeis guineensis
Source: MapMan bin assignment (PLAZA 5.0)

Lipid metabolism > glycerolipid biosynthesis > triacylglycerol > acyl-CoA:diacylglycerol acyltransferase activities (7):
p5.00_sc00001_p0089, p5.00_sc00004_p0063, p5.00_sc00018_p0155, p5.00_sc00039_p0154, p5.00_sc00148_p0024, p5.00_sc00332_p0001, p5.00_sc00867_p0002

Lipid metabolism > glycerolipid biosynthesis > triacylglycerol > phospholipid:diacylglycerol acyltransferase activities (1):
- p5.00_sc00100_p0006

Identifier: 5.2.3
Parent bin: Lipid metabolism > glycerolipid biosynthesis
Child terms with annotated genes: Lipid metabolism > glycerolipid biosynthesis > triacylglycerol > acyl-CoA:diacylglycerol acyltransferase activities (7); Lipid metabolism > glycerolipid biosynthesis > triacylglycerol > phospholipid:diacylglycerol acyltransferase activities (1)
